Protoheme biosynthesis in Yoonia tamlensis

Class: Porphyrin-containing compound metabolism. Proteins placed by automatic annotation (unreviewed entries).

Sub-pathway: protoheme from protoporphyrin-IX
Step 1 of 1: protoporphyrin ferrochelatase (EC 4.98.1.1); coproporphyrin ferrochelatase (EC 4.99.1.9). Genes: hemH (SAMN04488005_2743, A0A1I6HIL9)
  heme b + 2 H(+) = protoporphyrin IX + Fe(2+) [RHEA:22584]
  Fe-coproporphyrin III + 2 H(+) = coproporphyrin III + Fe(2+) [RHEA:49572]
